# Protein homeostasis > autophagy > phagophore expansion > ATG8-binding cargo receptor activities > cargo receptor protein (ATI1/2)

Organism: Digitaria exilis
Source: MapMan bin assignment (PLAZA 5.0)

Genes assigned to this bin (3):
- Dexi1A01G0031820
- Dexi1B01G0030850
- Dexi7A01G0000720

Identifier: 19.3.3.1.1
Parent bin: Protein homeostasis > autophagy > phagophore expansion > ATG8-binding cargo receptor activities
